LPS lipid A biosynthesis in Echinicola strongylocentroti

Class: Bacterial outer membrane biogenesis. Proteins placed by automatic annotation (unreviewed entries).

Member: UDP-3-O-(3-hydroxymyristoyl)glucosamine N-acyltransferase (EC 2.3.1.191). Genes: lpxD (DN752_16940, A0A2Z4IM70)
  a UDP-3-O-[(3R)-3-hydroxyacyl]-alpha-D-glucosamine + a (3R)-hydroxyacyl-[ACP] = a UDP-2-N,3-O-bis[(3R)-3-hydroxyacyl]-alpha-D-glucosamine + holo-[ACP] + H(+) [RHEA:53836]
